Organism: Mannheimia granulomatis. Proteins placed by automatic annotation (unreviewed entries).

Sub-pathway: 1-deoxy-D-xylulose 5-phosphate from D-glyceraldehyde 3-phosphate and pyruvate
Step 1 of 1: 1-deoxy-D-xylulose-5-phosphate synthase (EC 2.2.1.7). Genes: dxs (AK33_04440, A0A011NDB1)
  D-glyceraldehyde 3-phosphate + pyruvate + H(+) = 1-deoxy-D-xylulose 5-phosphate + CO2 [RHEA:12605]

Pathway: 1-deoxy-D-xylulose 5-phosphate biosynthesis (metabolic intermediate biosynthesis) in Mannheimia granulomatis.
